One subsystem of EMBL GEMs Pseudoalteromonas piscicida DE2 B, a genome-scale metabolic model of Pseudoalteromonas piscicida DE2 B: 7 reactions and 11 genes.
The model file names no subsystems; reactions are grouped by the subsystem or pathway that their identifiers have in BiGG, VMH, KEGG or MetaCyc, so a group may be only a fragment of its pathway.

1. Alanine racemase, EC 5.1.1.1
   L-Alanine <-> D-Alanine  (cytosol)
   Genes: WP_088531722.1

2. L-alanine transaminase, EC 2.6.1.2
   2-Oxoglutarate + L-Alanine <-> L-Glutamate + Pyruvate  (cytosol)
   Genes: WP_088530499.1

3. Aspartate transaminase, EC 2.6.1.1
   2-Oxoglutarate + L-Aspartate <-> L-Glutamate + Oxaloacetate  (cytosol)
   Genes: PPIS_RS08485 or WP_088530299.1 or WP_088531678.1 or WP_088532045.1

4. Aspartate semialdehyde dehydrogenase  irreversible, EC 1.2.1.11
   4-Phospho-L-aspartate + H+ + NADPH -> L-Aspartate 4-semialdehyde + NADP+ + Phosphate  (cytosol)
   Genes: WP_069019193.1

5. L-asparaginase, EC 3.5.1.38
   L-Asparagine + H2O -> L-Aspartate + Ammonium  (cytosol)
   Genes: WP_088530906.1

6. Asparagine synthase (glutamine-hydrolysing), EC 6.3.5.4
   L-Aspartate + ATP + L-Glutamine + H2O -> AMP + L-Asparagine + L-Glutamate + H+ + Diphosphate  (cytosol)
   Genes: WP_088530774.1 or WP_088532094.1

7. Asparagine synthetase, EC 6.3.1.1
   L-Aspartate + ATP + Ammonium -> AMP + L-Asparagine + H+ + Diphosphate  (cytosol)
   Genes: WP_088531903.1

Subsystem: Alanine and Aspartate Metabolism